Trehalose biosynthesis in Acinetobacter lanii

Class: Glycan biosynthesis. Proteins placed by automatic annotation (unreviewed entries).

Member: trehalose-phosphatase (EC 3.1.3.12). Genes: otsB (G8D99_08555, A0A6G8S4P6)
  alpha,alpha-trehalose 6-phosphate + H2O = alpha,alpha-trehalose + phosphate [RHEA:23420]
